Pathway: Protein export - Campylobacter volucris
KEGG pathway cvo03060
Organism: Campylobacter volucris (Prokaryotes > Bacteria > Campylobacterota > Campylobacter)
Projected from a reference pathway through KEGG orthologs, so not all of it need apply to this organism.
Class: Genetic Information Processing > Folding, sorting and degradation

The protein export is the active transport of proteins from the cytoplasm to the exterior of the cell, or to the periplasmic compartment in Gram-negative bacteria. The sec dependent pathway is the general protein export system that transports newly synthesized proteins into or across the cell membrane. The translocation channel is formed from a conserved trimeric membrane protein complex, called the Sec61/SecY complex. The twin-arginine translocation (Tat) pathway is another protein transport system that transports folded proteins in bacteria, archaea, and chloroplasts. Many Tat systems comprise three functionally different membrane proteins, TatA, TatB, and TatC, but TatA and TatE seem to have overlapping functions, with TatA having by far the more important role.

## Genes
  secY (CVOL_0078): preprotein translocase SecYEG, SecY subunit [K03076]
  secE (CVOL_0433): preprotein translocase SecYEG, SecE subunit [K03073]
  secG (CVOL_1492): preprotein translocase SecYEG, SecG subunit [K03075]
  secD (CVOL_1022): protein-export membrane protein SecD [K03072]
  secF (CVOL_1021): protein-export membrane protein SecF [K03074]
  yajC (CVOL_1023): preprotein translocase subunit YajC [K03210]
  oxaA (CVOL_0485): membrane protein insertase, YidC/Oxa1 family [K03217]
  secA (CVOL_0460): preprotein translocase, SecA subunit [K03070; EC 7.4.2.8]
  ffh (CVOL_0970): signal recognition particle protein [K03106; EC 3.6.5.4]
  srpB (CVOL_1555): bacterial signal recognition particle RNA (4.5S RNA) [K01983]
  ftsY (CVOL_1189): cell division protein FtsY [K03110]
  arsA (CVOL_1357): arsenite-transporting ATPase [K01551; EC 7.3.2.7, 7.3.-.-]
  CVOL_1062: twin arginine translocation system, TatA/E family protein [K03116]
  CVOL_0658: twin arginine translocation system, TatB family protein [K03117]
  tatC (CVOL_0657): twin arginine translocation system, TatC protein [K03118]
  lepB (CVOL_0519): leader peptidase (signal peptidase I) [K03100; EC 3.4.21.89]
  lspA (CVOL_1546): prolipoprotein signal peptidase II [K03101; EC 3.4.23.36]
